Organism: Mus musculus (translated from human by orthology)
Evidence: text mining, prediction, high-throughput screens or automatic expansion of pathway diagrams; not curated as such by hand

Text-mined or predicted regulation:
1. Foxa1 (Hepatocyte nuclear factor 3-alpha) regulates transcription of [this gene product] [PAZAR, DoRothEA confidence D; PMID 21572391]
2. Klf6 induces transcription of [this gene product] [ExTRI; PMID 22277651]
3. Rara (Retinoic acid receptor alpha) induces transcription of [this gene product] [ExTRI, ReMap, DoRothEA confidence D; PMID 12719467]
4. Transcription factors without a cited paper, each regulates transcription of [this gene product]: Arid3a, Onecut1, Pdx1, Rxra [ReMap, DoRothEA confidence D]; Cebpa, Ctcf, E2f4, Egr1, Ets1, Fos, Gata2, Gata3, Hnf4a, Prdm14, Stat1, Tal1, Tfap2c [PAZAR, DoRothEA confidence D]; E2f1, Gata1 [ENCODE-proximal]

Target: Lcor
Identifier: A0A571BE94